EMBL GEMs Pseudoxanthomonas indica P15, a genome-scale metabolic model of Pseudoxanthomonas indica P15: subsystems with one or two reactions
The model file names no subsystems; reactions are grouped by the subsystem or pathway that their identifiers have in BiGG, VMH, KEGG or MetaCyc, so a group may be only a fragment of its pathway.

Nucleotides and nucleic acids
1. Deoxycytidine kinase (ADADir), EC 2.7.1.145, 2.7.1.213, 2.7.1.74
   ATP + Deoxycytidine -> ADP + DCMP + H+  (cytosol)
2. Uricase (URIC), EC 1.7.3.3
   2 H2O + O2 + Urate -> Allantoin + CO2 + Hydrogen peroxide  (cytosol)

Nucleotide Metabolism
1. Adenylate kinase (Inorganic triphosphate) (ADK2), EC 2.7.4.3
   AMP + Inorganic triphosphate <-> ADP + Diphosphate  (cytosol)
   Genes: WP_079723468.1
2. CMP deaminase (CMPDAi), EC 3.5.4.12
   CMP + H+ + H2O -> Ammonium + UMP  (cytosol)
   Genes: WP_079726181.1

Nucleotides
1. Adenylate kinase (d form) (ADKd)
   DAMP + DATP <-> 2 DADP  (cytosol)
   Genes: WP_079723468.1
2. Sulfate adenylyltransferase (SADT), EC 2.7.7.4
   ATP + H+ + Sulfate -> Adenosine 5'-phosphosulfate + Diphosphate  (cytosol)
   Genes: WP_079723381.1 and WP_079723382.1

Purine synthesis
1. Adenosine kinase (ADNK3)
   Adenosine + GTP -> AMP + GDP + H+  (cytosol)
   Genes: WP_079724582.1
2. Adenosine kinase (ADNK4)
   Adenosine + DGTP -> AMP + DGDP + H+  (cytosol)
   Genes: WP_079724582.1

Coenzymes and prosthetic groups
1. 4 amino 5 hydroxymethyl 2 methylpyrimidine synthetase (AHMMPS_1)
   5-amino-1-(5-phospho-D-ribosyl)imidazole + H2O -> 4-Amino-5-hydroxymethyl-2-methylpyrimidine + Glycolaldehyde + 0.5 O2 + Phosphate  (cytosol)

IMP Biosynthesis
1. Phosphoribosylaminoimidazole carboxylase (AIRCr), EC 4.1.1.21
   5-amino-1-(5-phospho-D-ribosyl)imidazole + CO2 <-> 5-amino-1-(5-phospho-D-ribosyl)imidazole-4-carboxylate + H+  (cytosol)
   Genes: WP_079723179.1 and WP_079723180.1

TCA cycle
1. Pyruvate dehydrogenase (dihydrolipoamide dehydrogenase) reversible (PDHcr), EC 1.8.1.4
   NAD+ + Dihydrolipoamide -> H+ + NADH + Lipoamide  (cytosol)
   Genes: WP_079722565.1
2. Oxoglutarate dehydrogenase (lipoamide) (AKGDa), EC 1.2.4.2
   2-Oxoglutarate + H+ + Lipoamide <-> CO2 + S Succinyldihydrolipoamide  (cytosol)
   Genes: WP_079722563.1

Glycerolipid metabolism
1. Alcohol dehydrogenase  glycerol  NADP (ALCD19y), EC 1.1.1.72
   D-Glyceraldehyde + H+ + NADPH -> Glycerol + NADP+  (cytosol)
   Genes: WP_079725074.1 or WP_079725329.1

Redox Metabolism
1. Peroxidase (multiple substrates) (PRDX), EC 1.11.1.7
   Hydrogen peroxide + Methanol -> Formaldehyde + 2 H2O  (cytosol)
   Genes: WP_079722904.1
2. Aldehyde dehydrogenase  formaldehyde  NAD (ALDD1), EC 1.2.1.46
   Formaldehyde + H2O + NAD+ -> Formate + 2 H+ + NADH  (cytosol)
   Genes: WP_079724156.1

Urea cycle/amino group metabolism
1. Arginase (ARGN), EC 3.5.3.1
   L-Arginine + H2O -> Ornithine + Urea  (cytosol)
   Genes: WP_079723534.1

Alternate Carbon and Nitrogen source, Amines and Polyamines Metabolism
1. Betaine-aldehyde dehydrogenase (BETALDHy), EC 1.2.1.8
   Betaine aldehyde + H2O + NADP+ -> Glycine betaine + 2 H+ + NADPH  (cytosol)
2. CHOLINE-SULFATASE-RXN (CHOLSH), EC 3.1.6.6
   H2O + Choline sulfate -> Choline + H+ + Sulfate  (cytosol)
   Genes: WP_079723218.1

Cellulose Metabolism
1. Cellobiose phosphorylase (CEPA), EC 2.4.1.20
   Phosphate + Cellobiose <-> D-Glucose 1-phosphate + D-Glucose  (cytosol)

Other Amino Acid Metabolism
1. Choline dehydrogenase (CHOLD), EC 1.1.1.1
   Choline + NAD+ -> Betaine aldehyde + H+ + NADH  (cytosol)
   Genes: WP_079723330.1

Glycine, serine and threonine metabolism
1. L-cysteine (CYS), EC 4.2.1.22
   Hydrogen sulfide + L-Serine -> L-Cysteine + H2O  (cytosol)
   Genes: WP_079724740.1

Membrane bioenergetics
1. Menauinol oxidase  72 protons (CYTB_B3)
   4 H+ [cytosol] + 0.5 O2 [cytosol] + Menaquinol 7 [cytosol] -> H2O [cytosol] + 4 H+ [extracellular space] + Menaquinone 7 [cytosol]
2. NADH dehydrogenase  Menaquinone 7  no proton (NADH4)
   H+ + NADH + Menaquinone 7 -> NAD+ + Menaquinol 7  (cytosol)
   Genes: WP_079723925.1

Purine metabolism
1. Deoxyadenosine kinase (DADNK), EC 2.7.1.76
   ATP + Deoxyadenosine -> ADP + DAMP + H+  (cytosol)
2. Deoxyguanosine kinase (DGNSK), EC 2.7.1.113, 2.7.1.145, 2.7.1.74
   ATP + Deoxyguanosine -> ADP + DGMP + H+  (cytosol)

Pyrimidine metabolism
1. DCMP deaminase (DCMPDA), EC 3.5.4.12
   DCMP + H+ + H2O <-> DUMP + Ammonium  (cytosol)
   Genes: WP_079726181.1
2. DCTP deaminase (DCTPD2), EC 3.5.4.13
   CTP + H+ + H2O -> Ammonium + UTP  (cytosol)
   Genes: WP_079722802.1

Secondary transporters
1. 2-dehydro-3-deoxy-D-gluconate transport via proton symport, reversible (DDGLCNt2r)
   2-Dehydro-3-deoxy-D-gluconate [extracellular space] + H+ [extracellular space] <-> 2-Dehydro-3-deoxy-D-gluconate [cytosol] + H+ [cytosol]
2. D sorbitol transport in via proton symport (SBTt2)
   H+ [extracellular space] + D-Sorbitol [extracellular space] -> H+ [cytosol] + D-Sorbitol [cytosol]
   Genes: WP_079723771.1

Fatty Acid Metabolism
1. Palmitoyl CoA desaturase  n C160CoA   n C161CoA (DESAT16), EC 1.14.19.1
   H+ + NADPH + O2 + Palmitoyl-CoA (n-C16:0CoA) -> 2 H2O + Hexadecenoyl-CoA (n-C16:1CoA) + NADP+  (cytosol)
   Genes: WP_079725487.1

Lysine biosynthesis
1. Dihydrodipicolinate reductase (NADH) reversible (DHDPRx_r), EC 1.3.1.26
   2,3-Dihydrodipicolinate + H+ + NADH <-> NAD+ + 2,3,4,5-Tetrahydrodipicolinate  (cytosol)
   Genes: WP_079726060.1

Folate biosynthesis
1. Dihydroneopterin aldolase (DHNPA_1)
   Dihydroneopterin -> Glycolaldehyde + 2 Amino 4 hydroxy 6 hydroxymethyl 7 8 dihydropteridine  (cytosol)
2. Dihydropteroate synthase (DHPS)
   4-Aminobenzoate + 2 Amino 4 hydroxy 6 hydroxymethyl 7 8 dihydropteridine -> Dihydropteroate + H2O  (cytosol)
   Genes: WP_079725206.1

Riboflavin metabolism
1. GTP cyclohydrolase II (GTPCII)
   GTP + 3 H2O -> Formate + 2 H+ + Diphosphate + 2 5 Diamino 6 hydroxy 4 5 phosphoribosylamino pyrimidine  (cytosol)
   Genes: WP_079724806.1
2. Diaminohydroxyphosphoribosylaminopyrimidine deaminase (DHPPDA)
   H+ + H2O + 2 5 Diamino 6 hydroxy 4 5 phosphoribosylamino pyrimidine -> 5-Amino-6-(5'-phosphoribosylamino)uracil + Ammonium  (cytosol)
   Genes: WP_079726161.1

Methane metabolism
1. Formate dehydrogenase (FDH), EC 1.2.1.2
   Formate + NAD+ -> CO2 + NADH  (cytosol)
   Genes: WP_079724878.1 and WP_079724879.1

Galactose metabolism
1. Beta-glucuronidase (tryptophanyl) (GLCAASE3)
   H2O + Tryptophanyl-beta-D-glucuronide -> D-Glucuronate + H+ + L-Tryptophan  (cytosol)
2. Glucuronosyltransferase (tryptophanyl) (GLCURT)
   L-Tryptophan + UDP-D-glucuronate <-> UDP + Tryptophanyl-beta-D-glucuronide  (cytosol)

Putative Transporters
1. D-glucarate transport via proton symport, reversible (GLCRt2r)
   D-Glucarate [extracellular space] + H+ [extracellular space] <-> D-Glucarate [cytosol] + H+ [cytosol]
   Genes: WP_079726102.1 or WP_079726103.1

DGLU transport
1. D glutamate transport in via proton symport (GLU_Dt2)
   H+ [extracellular space] + D-Glutamate [extracellular space] -> D-Glutamate [cytosol] + H+ [cytosol]

Glyoxylate and dicarboxylate metabolism
1. Glycolate oxidase (GLYCTO1), EC 1.1.3.15
   Glycolate + O2 -> Glyoxylate + Hydrogen peroxide  (cytosol)
   Genes: WP_079726162.1
2. Serine-glyoxilate aminotransferase (SPT_syn), EC 2.6.1.45
   Glyoxylate + L-Serine <-> Glycine + Hydroxypyruvate  (cytosol)

Glutathione metabolism
1. Glutathione peridoxase (GTHPi), EC 1.11.1.9
   2 Reduced glutathione + Hydrogen peroxide -> Oxidized glutathione + 2 H2O  (cytosol)
   Genes: WP_079722553.1 or WP_079722600.1

Butanoate metabolism
1. HCO3 equilibration reaction (HCO3E), EC 4.2.1.1
   CO2 + H2O <-> H+ + Bicarbonate  (cytosol)
   Genes: WP_079726261.1 (can also be spontaneous)

Terpenoid backbone biosynthesis
1. Hydroxymethylglutaryl-CoA lyase (HMGL), EC 4.1.3.4
   Hydroxymethylglutaryl CoA -> Acetoacetate + Acetyl-CoA  (cytosol)
   Genes: WP_079725734.1
2. 2C-methyl-D-erythritol 2,4 cyclodiphosphate dehydratase (MECDPDH_syn)
   2-C-methyl-D-erythritol 2,4-cyclodiphosphate + NADPH -> 1-hydroxy-2-methyl-2-(E)-butenyl 4-diphosphate + H2O + NADP+  (cytosol)
   Genes: WP_079725500.1

Citrate cycle (TCA cycle)
1. Isocitrate dehydrogenase (NAD) (ICDHx), EC 1.1.1.41
   Isocitrate + NAD+ <-> 2-Oxoglutarate + CO2 + NADH  (cytosol)
   Genes: WP_079725343.1

Channel-type facilitator
1. Potassium transport out via proton antiport (Kt3r)
   Potassium [cytosol] + H+ [extracellular space] -> H+ [cytosol] + Potassium [extracellular space]
   Genes: WP_079723518.1 or WP_079723519.1 or WP_079724445.1 or WP_079724446.1

Starch and sucrose metabolism
1. Alpha glucosidase (MALT), EC 3.2.1.20
   H2O + Maltose -> 2 D-Glucose  (cytosol)
   Genes: WP_079726229.1
2. Maltose phosphorylase (MPL), EC 2.4.1.8
   Maltose + Phosphate -> D-Glucose + Beta D Glucose 1 phosphate  (cytosol)
   Genes: WP_079723700.1

Fructose and mannose metabolism
1. Mannose 1 phosphate guanylyltransferase (MAN1PT), EC 2.7.7.13
   GTP + H+ + D-Mannose 1-phosphate -> GDP-D-mannose + Diphosphate  (cytosol)
   Genes: WP_079725013.1
2. D sorbitol dehydrogenase  D fructose producing (SBTD_D2), EC 1.1.1.15
   NAD+ + D-Sorbitol -> D-Fructose + H+ + NADH  (cytosol)

Polyprenyl Metabolism
1. 2C-methyl-D-erythritol 2,4 cyclodiphosphate dehydratase (MECDPDH)
   2-C-methyl-D-erythritol 2,4-cyclodiphosphate + H+ -> 1-hydroxy-2-methyl-2-(E)-butenyl 4-diphosphate + H2O  (cytosol)
   Genes: WP_079725500.1

Inositol phosphate metabolism
1. Myo Inositol 1 phosphate synthase (MI1PS), EC 5.5.1.4
   D-Glucose 6-phosphate -> 1D-myo-Inositol 1-phosphate  (cytosol)

1 2 Propanediol Catabolism
1. Methylmalonate-semialdehyde dehydrogenase (propanol) (MMSAD2), EC 1.2.1.87
   CoA + NAD+ + Propanal <-> H+ + NADH + Propanoyl-CoA  (cytosol)
   Genes: WP_079723813.1

Inositol Metabolism
1. Methylmalonate-semialdehyde dehydrogenase (malonic semialdehyde) (MMSAD3), EC 1.2.1.27
   CoA + Malonate semialdehyde + NAD+ -> Acetyl-CoA + CO2 + NADH  (cytosol)
   Genes: WP_079723813.1 or WP_079725255.1

Propanoate metabolism
1. (S)-Methylmalonate semialdehyde:NAD+ oxidoreductase (CoA-propanoylating) (MMTSAO), EC 1.2.1.27
   CoA + NAD+ + (S)-Methylmalonate semialdehyde -> CO2 + NADH + Propanoyl-CoA  (cytosol)
   Genes: WP_079725255.1

Other
1. Ammomnium proton dissociation (NH3c)
   H+ + Ammonia <-> Ammonium  (cytosol)
   Genes: none (spontaneous)

Biomass and maintenance functions
1. Nucleoside-triphosphatase (ATP) (NTP1), EC 3.6.4.9
   ATP + H2O -> ADP + H+ + Phosphate  (cytosol)
   Genes: WP_079724339.1 or WP_079725205.1 or WP_079725748.1 or WP_079726055.1
2. ATP maintenance requirement (ATPM), EC 3.6.1.15, 3.6.1.3, 3.6.1.5
   ATP + H2O -> ADP + H+ + Phosphate  (cytosol)
   Genes: none (spontaneous)

Gluconeogenesis
1. Pyruvate dehydrogenase (lipoamide) (PDHa), EC 1.2.4.1
   H+ + Pyruvate + Lipoamide -> CO2 + S-Acetyldihydrolipoamide  (cytosol)
   Genes: WP_079724525.1
2. Pyruvate dehydrogenase (dihydrolipoamide) reversible (PDHbr), EC 2.3.1.12
   CoA + S-Acetyldihydrolipoamide <-> Acetyl-CoA + Dihydrolipoamide  (cytosol)
   Genes: WP_079723694.1

Phenylalanine metabolism
1. L-Phenylalanine carboxy-lyase (PHYCBOXL), EC 4.1.1.53
   H+ + L-Phenylalanine -> CO2 + Phenethylamine  (cytosol)
   Genes: WP_079723603.1
2. Phenethylamine oxidase (PEAMNO), EC 1.4.3.6
   H2O + O2 + Phenethylamine -> Hydrogen peroxide + Ammonium + Phenylacetaldehyde  (cytosol)

Respiration
1. Polyphosphate kinase (PPK2r)
   ATP + Diphosphate -> ADP + Inorganic triphosphate  (cytosol)
   Genes: WP_079723292.1 or WP_079725334.1
2. Polyphosphate kinase (PPKr)
   ATP + Phosphate -> ADP + Diphosphate  (cytosol)
   Genes: WP_079723292.1

Vitamin B6 metabolism
1. Pyridoxine oxidase (PYDXNO), EC 1.4.3.5
   O2 + Pyridoxine -> Hydrogen peroxide + Pyridoxal  (cytosol)
   Genes: WP_079722814.1 or WP_079724972.1

Pyridoxine Metabolism
1. Pyridoxal oxidase (PYDXO), EC 1.4.3.5
   2 Hydrogen peroxide + Pyridoxamine -> 2 H2O + Ammonium + 0.5 O2 + Pyridoxal  (cytosol)
   Genes: WP_079724972.1

Alternate Carbon source
1. Raffinose hydrolase (RAFHpp), EC 3.2.1.26
   H2O + Raffinose -> D-Fructose + Melibiose  (periplasm)

SUC transport
1. Sucrose transport in via ABC transport (SUCRabc)
   ATP [cytosol] + H2O [cytosol] + Sucrose [extracellular space] -> ADP [cytosol] + H+ [cytosol] + Phosphate [cytosol] + Sucrose [cytosol]

Phosphate and sulfur
1. Sulfite reductase  NADPH2 (SULR_1), EC 1.8.1.2
   4 H+ + 3 NADPH + Sulfite -> 3 H2O + Hydrogen sulfide + 3 NADP+  (cytosol)
   Genes: WP_079723383.1 or WP_079724430.1

Lipopolysaccharide biosynthesis
1. DTDP-4-dehydrorhamnose reductase (TDPDRRr), EC 1.1.1.133
   DTDP-L-rhamnose + NADP+ <-> DTDP-4-dehydro-6-deoxy-L-mannose + H+ + NADPH  (cytosol)

Cofactor and Prosthetic Group Metabolism
1. Hydrogen peroxide reductase (thioredoxin) (THIORDXi), EC 1.11.1.16
   Hydrogen peroxide + Reduced thioredoxin -> 2 H2O + Oxidized thioredoxin  (cytosol)
   Genes: WP_079722553.1 or (WP_079722825.1 and WP_079723007.1) or (WP_079722825.1 and WP_079723971.1)

Xylan Metabolism
1. Xylanase (endo-acting) (extracellular) (XYL2e)
   H2O + Xylan (12 backbone units, 3 glcur side chain) -> Xylan (4 backbone units, 1 glcur side chain) + Xylan (8 backbone units, 2 glcur side chain)  (extracellular space)
   Genes: WP_079723773.1
2. Xylanase (endo-acting) (extracellular) (XYLe)
   H2O + Xylan (8 backbone units, 2 glcur side chain) -> 2 Xylan (4 backbone units, 1 glcur side chain)  (extracellular space)
   Genes: WP_079723773.1